MapMan bin: Vesicle trafficking > exocytic trafficking > exocytosis regulation > Exocyst-associated SCD complex
Species: Zea mays
Database: MapMan bin assignment (PLAZA 5.0)
Identifier: 22.5.2.1
Parent bin: Vesicle trafficking > exocytic trafficking > exocytosis regulation
Child terms with annotated genes: Vesicle trafficking > exocytic trafficking > exocytosis regulation > Exocyst-associated SCD complex > component SCD1 (1); Vesicle trafficking > exocytic trafficking > exocytosis regulation > Exocyst-associated SCD complex > component SCD2 (3)

Vesicle trafficking > exocytic trafficking > exocytosis regulation > Exocyst-associated SCD complex > component SCD1 (1):
LOC100273771

Vesicle trafficking > exocytic trafficking > exocytosis regulation > Exocyst-associated SCD complex > component SCD2 (3):
LOC100192760, LOC103641384, LOC103652949
